Protoporphyrin-IX biosynthesis in Candidatus Competibacter denitrificans Run_A_D11

Class: Porphyrin-containing compound metabolism. Proteins placed by automatic annotation (unreviewed entries).

Sub-pathway: 5-aminolevulinate from L-glutamyl-tRNA(Glu)
Step 1 of 2: glutamyl-tRNA reductase (EC 1.2.1.70). Genes: hemA (BN873_60005, W6MA81)
  (S)-4-amino-5-oxopentanoate + tRNA(Glu) + NADP(+) = L-glutamyl-tRNA(Glu) + NADPH + H(+) [RHEA:12344]
Step 2 of 2: glutamate-1-semialdehyde 2,1-aminomutase (EC 5.4.3.8). Genes: hemL (BN873_240056, W6MCP0)
  (S)-4-amino-5-oxopentanoate = 5-aminolevulinate [RHEA:14265]

Sub-pathway: coproporphyrinogen-III from 5-aminolevulinate
Step 1 of 4: porphobilinogen synthase (EC 4.2.1.24). Genes: hemB (BN873_610014, W6M7J4)
  2 5-aminolevulinate = porphobilinogen + 2 H2O + H(+) [RHEA:24064]
Step 2 of 4: hydroxymethylbilane synthase (EC 2.5.1.61). Genes: hemC (BN873_610036, W6MAA6)
  4 porphobilinogen + H2O = hydroxymethylbilane + 4 NH4(+) [RHEA:13185]
Step 3 of 4: uroporphyrinogen-III synthase (EC 4.2.1.75). Genes: BN873_610035 (W6MDX8)
  hydroxymethylbilane = uroporphyrinogen III + H2O [RHEA:18965]
Step 4 of 4: uroporphyrinogen decarboxylase (EC 4.1.1.37). Genes: hemE (BN873_150029, W6M1G2)
  uroporphyrinogen III + 4 H(+) = coproporphyrinogen III + 4 CO2 [RHEA:19865]

Sub-pathway: protoporphyrinogen-IX from coproporphyrinogen-III (AdoMet route)
Step 1 of 1: coproporphyrinogen dehydrogenase (EC 1.3.98.3). Genes: hemN (BN873_340084, W6MDE0)
  coproporphyrinogen III + 2 S-adenosyl-L-methionine = protoporphyrinogen IX + 2 5'-deoxyadenosine + 2 L-methionine + 2 CO2 [RHEA:15425]

Sub-pathway: protoporphyrinogen-IX from coproporphyrinogen-III (O2 route)
Step 1 of 1: coproporphyrinogen oxidase (EC 1.3.3.3). Genes: hemF (BN873_10149, W6MAT0)
  coproporphyrinogen III + O2 + 2 H(+) = protoporphyrinogen IX + 2 CO2 + 2 H2O [RHEA:18257]
